Organism: Elaeis guineensis
Source: MapMan bin assignment (PLAZA 5.0)

Exocyst complex recruiting factor (4):
p5.00_sc00271_p0004, p5.00_sc00012_p0170, p5.00_sc01998_p0001, p5.00_sc00146_p0019

Regulatory protein (10):
p5.00_sc00003_p0357, p5.00_sc00006_p0133, p5.00_sc00015_p0078, p5.00_sc00035_p0145, p5.00_sc00036_p0154, p5.00_sc00060_p0074, p5.00_sc00061_p0084, p5.00_sc00063_p0047, p5.00_sc00090_p0048, p5.00_sc00276_p0006

Regulatory protein (2):
p5.00_sc00001_p0269, p5.00_sc00050_p0030

MapMan bin: Cytoskeleton organisation > microtubular network > microtubule dynamics > cortical microtubule organisation
Identifier: 20.1.5.4
Parent bin: Cytoskeleton organisation > microtubular network > microtubule dynamics
Child terms with annotated genes: Cytoskeleton organisation > microtubular network > microtubule dynamics > cortical microtubule organisation > Exocyst complex recruiting factor (VETH) (4); Cytoskeleton organisation > microtubular network > microtubule dynamics > cortical microtubule organisation > regulatory protein (CORD) (10); Cytoskeleton organisation > microtubular network > microtubule dynamics > cortical microtubule organisation > regulatory protein (IPGA) (2)
